Fatty acid biosynthesis in Leishmania enriettii

Class: Lipid metabolism. Proteins placed by automatic annotation (unreviewed entries).

Member: very-long-chain (3R)-3-hydroxyacyl-CoA dehydratase (EC 4.2.1.134). Genes: CUR178_07605 (A0A836H7L8)
  a very-long-chain (3R)-3-hydroxyacyl-CoA = a very-long-chain (2E)-enoyl-CoA + H2O [RHEA:45812]
